# protein > synthesis > ribosomal protein > eukaryotic > 60S subunit > L36A;protein > synthesis > ribosomal protein

Organism: Chlamydomonas reinhardtii
Source: MapMan bin assignment (MapMan 3, JGI v5.5)

protein > synthesis > ribosomal protein > eukaryotic > 60S subunit > L36A;protein > synthesis > ribosomal protein > eukaryotic (1):
CHLRE_06g310700v5

Parent bin: protein > synthesis > ribosomal protein > eukaryotic > 60S subunit > L36A;protein > synthesis
Child terms with annotated genes: protein > synthesis > ribosomal protein > eukaryotic > 60S subunit > L36A;protein > synthesis > ribosomal protein > eukaryotic (1)
